Organism: Paenilisteria weihenstephanensis. Proteins placed by automatic annotation (unreviewed entries).

Member: D-alanine--D-alanine ligase (EC 6.3.2.4). Genes: ddl (UE46_04835, A0A1S7FSS6)
  2 D-alanine + ATP = D-alanyl-D-alanine + ADP + phosphate + H(+) [RHEA:11224]
Member: UDP-N-acetylmuramate dehydrogenase (EC 1.3.1.98). Genes: murB (UE46_08240, A0A1S7FUF5)
  UDP-N-acetyl-alpha-D-muramate + NADP(+) = UDP-N-acetyl-3-O-(1-carboxyvinyl)-alpha-D-glucosamine + NADPH + H(+) [RHEA:12248]
Member: glutamate racemase (EC 5.1.1.3). Genes: murI (UE46_07825, A0A1S7FU38)
  L-glutamate = D-glutamate [RHEA:12813]
Member: UDP-N-acetylmuramoyl-L-alanine--D-glutamate ligase (EC 6.3.2.9). Genes: murD (UE46_06480, A0A1S7FTJ4)
  UDP-N-acetyl-alpha-D-muramoyl-L-alanine + D-glutamate + ATP = UDP-N-acetyl-alpha-D-muramoyl-L-alanyl-D-glutamate + ADP + phosphate + H(+) [RHEA:16429]
Member: UDP-N-acetylglucosamine 1-carboxyvinyltransferase (EC 2.5.1.7). Genes: murA (UE46_02365, A0A1S7FRJ1), murA (UE46_02505, A0A1S7FRN4)
  phosphoenolpyruvate + UDP-N-acetyl-alpha-D-glucosamine = UDP-N-acetyl-3-O-(1-carboxyvinyl)-alpha-D-glucosamine + phosphate [RHEA:18681]
Member: UDP-N-acetylmuramate--L-alanine ligase (EC 6.3.2.8). Genes: murC (UE46_10000, A0A1S7FV81)
  UDP-N-acetyl-alpha-D-muramate + L-alanine + ATP = UDP-N-acetyl-alpha-D-muramoyl-L-alanine + ADP + phosphate + H(+) [RHEA:23372]
Member: UDP-N-acetylmuramoyl-L-alanyl-D-glutamate--2,6-diaminopimelate ligase (EC 6.3.2.13). Genes: murE (UE46_06470, A0A1S7FTJ2)
  UDP-N-acetyl-alpha-D-muramoyl-L-alanyl-D-glutamate + meso-2,6-diaminopimelate + ATP = UDP-N-acetyl-alpha-D-muramoyl-L-alanyl-gamma-D-glutamyl-meso-2,6-diaminopimelate + ADP + phosphate + H(+) [RHEA:23676]
Member: UDP-N-acetylmuramoyl-tripeptide--D-alanyl-D-alanine ligase (EC 6.3.2.10). Genes: murF (UE46_04840, A0A1S7FSP4)
  D-alanyl-D-alanine + UDP-N-acetyl-alpha-D-muramoyl-L-alanyl-gamma-D-glutamyl-meso-2,6-diaminopimelate + ATP = UDP-N-acetyl-alpha-D-muramoyl-L-alanyl-gamma-D-glutamyl-meso-2,6-diaminopimeloyl-D-alanyl-D-alanine + ADP + phosphate + H(+) [RHEA:28374]
Member: phospho-N-acetylmuramoyl-pentapeptide-transferase (EC 2.7.8.13). Genes: mraY (UE46_06475, A0A1S7FTE0)
  UDP-N-acetyl-alpha-D-muramoyl-L-alanyl-gamma-D-glutamyl-meso-2,6-diaminopimeloyl-D-alanyl-D-alanine + di-trans,octa-cis-undecaprenyl phosphate = di-trans,octa-cis-undecaprenyl diphospho-N-acetyl-alpha-D-muramoyl-L-alanyl-D-glutamyl-meso-2,6-diaminopimeloyl-D-alanyl-D-alanine + UMP [RHEA:28386]
Member: undecaprenyldiphospho-muramoylpentapeptide beta-N-acetylglucosaminyltransferase (EC 2.4.1.227). Genes: murG (UE46_06485, A0A1S7FTI7)
  di-trans,octa-cis-undecaprenyl diphospho-N-acetyl-alpha-D-muramoyl-L-alanyl-D-glutamyl-meso-2,6-diaminopimeloyl-D-alanyl-D-alanine + UDP-N-acetyl-alpha-D-glucosamine = di-trans,octa-cis-undecaprenyl diphospho-[N-acetyl-alpha-D-glucosaminyl-(1->4)]-N-acetyl-alpha-D-muramoyl-L-alanyl-D-glutamyl-meso-2,6-diaminopimeloyl-D-alanyl-D-alanine + UDP + H(+) [RHEA:31227]
Other members. Genes: UE46_00410 (A0A1S7FYD2)

Pathway: peptidoglycan biosynthesis (cell wall biogenesis) in Paenilisteria weihenstephanensis.
